Lipoate biosynthesis in Acetohalobium arabaticum DSM 5501

Genome GCF_000144695.1 (Clostridia); 1 of 3 orthologous groups present.

- LplA, Lipoate-protein ligase A (COG0095; EC 6.3.1.20): acear_RS03420 (WP_013277627.1, 345 aa)
  L-lysyl-[lipoyl-carrier protein] + (R)-lipoate + ATP = N(6)-[(R)-lipoyl]-L-lysyl-[lipoyl-carrier protein] + AMP + diphosphate + H(+)
Not found in this genome: LipA (COG0320), LipB (COG0321)
